One subsystem of AGORA2 Eggerthella lenta CC86D54, a genome-scale metabolic model of Eggerthella lenta CC86D54, version 2.01: 107 reactions and 126 genes.

1. 2-Oxobutanoate transport via proton symport, reversible
   2-Oxobutanoate [extracellular space] + proton [extracellular space] ⇌ 2-Oxobutanoate [cytosol] + proton [cytosol]

2. acetate transporter
   Acetate [extracellular space] ⇌ Acetate [cytosol]

3. Adenosine Transport Cnt3
   Adenosine [extracellular space] + proton [extracellular space] ⇌ Adenosine [cytosol] + proton [cytosol]

4. Adenosylcobalamin transport via ABC system
   Adenosylcobalamin [extracellular space] + ATP [cytosol] + Water [cytosol] → Adenosylcobalamin [cytosol] + ADP [cytosol] + proton [cytosol] + hydrogenphosphate [cytosol]
   Genes: (Eggerthella_lenta_CC86D54.CDS.320_CDS or Eggerthella_lenta_CC86D54.CDS.320) and unknown genes

5. L-alanyl-L-aspartate transport via ABC system
   L-alanyl-L-aspartate [extracellular space] + ATP [cytosol] + Water [cytosol] → ADP [cytosol] + L-alanyl-L-aspartate [cytosol] + proton [cytosol] + hydrogenphosphate [cytosol]
   Genes: (Eggerthella_lenta_CC86D54.CDS.699 or Eggerthella_lenta_CC86D54.CDS.699_CDS or Eggerthella_lenta_CC86D54.CDS.93_CDS or Eggerthella_lenta_CC86D54.CDS.93) or (Eggerthella_lenta_CC86D54.CDS.697_CDS or Eggerthella_lenta_CC86D54.CDS.697) or (Eggerthella_lenta_CC86D54.CDS.698 or Eggerthella_lenta_CC86D54.CDS.698_CDS) or (Eggerthella_lenta_CC86D54.CDS.157 or Eggerthella_lenta_CC86D54.CDS.157_CDS) or (Eggerthella_lenta_CC86D54.CDS.695_CDS or Eggerthella_lenta_CC86D54.CDS.695)

6. L-alanyl-L-glutamine transport via ABC system
   L-alanyl-L-glutamine [extracellular space] + ATP [cytosol] + Water [cytosol] → ADP [cytosol] + L-alanyl-L-glutamine [cytosol] + proton [cytosol] + hydrogenphosphate [cytosol]
   Genes: (Eggerthella_lenta_CC86D54.CDS.699_CDS or Eggerthella_lenta_CC86D54.CDS.93 or Eggerthella_lenta_CC86D54.CDS.93_CDS or Eggerthella_lenta_CC86D54.CDS.699) or (Eggerthella_lenta_CC86D54.CDS.697_CDS or Eggerthella_lenta_CC86D54.CDS.697) or (Eggerthella_lenta_CC86D54.CDS.698_CDS or Eggerthella_lenta_CC86D54.CDS.698) or (Eggerthella_lenta_CC86D54.CDS.157_CDS or Eggerthella_lenta_CC86D54.CDS.157) or (Eggerthella_lenta_CC86D54.CDS.695_CDS or Eggerthella_lenta_CC86D54.CDS.695)

7. L-alanyl-L-glutamate transport via ABC system
   L-alanyl-L-glutamate [extracellular space] + ATP [cytosol] + Water [cytosol] → ADP [cytosol] + L-alanyl-L-glutamate [cytosol] + proton [cytosol] + hydrogenphosphate [cytosol]
   Genes: (Eggerthella_lenta_CC86D54.CDS.93_CDS or Eggerthella_lenta_CC86D54.CDS.93 or Eggerthella_lenta_CC86D54.CDS.699_CDS or Eggerthella_lenta_CC86D54.CDS.699) or (Eggerthella_lenta_CC86D54.CDS.697_CDS or Eggerthella_lenta_CC86D54.CDS.697) or (Eggerthella_lenta_CC86D54.CDS.698_CDS or Eggerthella_lenta_CC86D54.CDS.698) or (Eggerthella_lenta_CC86D54.CDS.157_CDS or Eggerthella_lenta_CC86D54.CDS.157) or (Eggerthella_lenta_CC86D54.CDS.695_CDS or Eggerthella_lenta_CC86D54.CDS.695)

8. L-alanylglycine transport via ABC system
   L-alanylglycine [extracellular space] + ATP [cytosol] + Water [cytosol] → ADP [cytosol] + L-alanylglycine [cytosol] + proton [cytosol] + hydrogenphosphate [cytosol]
   Genes: (Eggerthella_lenta_CC86D54.CDS.699_CDS or Eggerthella_lenta_CC86D54.CDS.93 or Eggerthella_lenta_CC86D54.CDS.93_CDS or Eggerthella_lenta_CC86D54.CDS.699) or (Eggerthella_lenta_CC86D54.CDS.697_CDS or Eggerthella_lenta_CC86D54.CDS.697) or (Eggerthella_lenta_CC86D54.CDS.698_CDS or Eggerthella_lenta_CC86D54.CDS.698) or (Eggerthella_lenta_CC86D54.CDS.157 or Eggerthella_lenta_CC86D54.CDS.157_CDS) or (Eggerthella_lenta_CC86D54.CDS.695 or Eggerthella_lenta_CC86D54.CDS.695_CDS)

9. L-alanyl-L-histidine transport via ABC system
   L-alanyl-L-histidine [extracellular space] + ATP [cytosol] + Water [cytosol] → ADP [cytosol] + L-alanyl-L-histidine [cytosol] + proton [cytosol] + hydrogenphosphate [cytosol]
   Genes: (Eggerthella_lenta_CC86D54.CDS.699_CDS or Eggerthella_lenta_CC86D54.CDS.93 or Eggerthella_lenta_CC86D54.CDS.93_CDS or Eggerthella_lenta_CC86D54.CDS.699) or (Eggerthella_lenta_CC86D54.CDS.697 or Eggerthella_lenta_CC86D54.CDS.697_CDS) or (Eggerthella_lenta_CC86D54.CDS.698_CDS or Eggerthella_lenta_CC86D54.CDS.698) or (Eggerthella_lenta_CC86D54.CDS.157 or Eggerthella_lenta_CC86D54.CDS.157_CDS) or (Eggerthella_lenta_CC86D54.CDS.695 or Eggerthella_lenta_CC86D54.CDS.695_CDS)

10. L-alanyl-L-leucine transport via ABC system
   L-alanyl-L-leucine [extracellular space] + ATP [cytosol] + Water [cytosol] → ADP [cytosol] + L-alanyl-L-leucine [cytosol] + proton [cytosol] + hydrogenphosphate [cytosol]
   Genes: (Eggerthella_lenta_CC86D54.CDS.699 or Eggerthella_lenta_CC86D54.CDS.699_CDS or Eggerthella_lenta_CC86D54.CDS.93 or Eggerthella_lenta_CC86D54.CDS.93_CDS) or (Eggerthella_lenta_CC86D54.CDS.697_CDS or Eggerthella_lenta_CC86D54.CDS.697) or (Eggerthella_lenta_CC86D54.CDS.698 or Eggerthella_lenta_CC86D54.CDS.698_CDS) or (Eggerthella_lenta_CC86D54.CDS.157 or Eggerthella_lenta_CC86D54.CDS.157_CDS) or (Eggerthella_lenta_CC86D54.CDS.695_CDS or Eggerthella_lenta_CC86D54.CDS.695)

11. L-alanyl-L-threonine transport via ABC system
   L-alanyl-L-threonine [extracellular space] + ATP [cytosol] + Water [cytosol] → ADP [cytosol] + L-alanyl-L-threonine [cytosol] + proton [cytosol] + hydrogenphosphate [cytosol]
   Genes: (Eggerthella_lenta_CC86D54.CDS.699 or Eggerthella_lenta_CC86D54.CDS.699_CDS or Eggerthella_lenta_CC86D54.CDS.93_CDS or Eggerthella_lenta_CC86D54.CDS.93) or (Eggerthella_lenta_CC86D54.CDS.697 or Eggerthella_lenta_CC86D54.CDS.697_CDS) or (Eggerthella_lenta_CC86D54.CDS.698 or Eggerthella_lenta_CC86D54.CDS.698_CDS) or (Eggerthella_lenta_CC86D54.CDS.157_CDS or Eggerthella_lenta_CC86D54.CDS.157) or (Eggerthella_lenta_CC86D54.CDS.695_CDS or Eggerthella_lenta_CC86D54.CDS.695)

12. L-Alanine Reversible Transport via Proton Symport
   L-alanine [extracellular space] + proton [extracellular space] ⇌ L-alanine [cytosol] + proton [cytosol]

13. Allatoin transport in via proton symport
   Allantoin [extracellular space] + proton [extracellular space] ⇌ Allantoin [cytosol] + proton [cytosol]
   Genes: Eggerthella_lenta_CC86D54.CDS.798_CDS or Eggerthella_lenta_CC86D54.CDS.2362_CDS or Eggerthella_lenta_CC86D54.CDS.798 or Eggerthella_lenta_CC86D54.CDS.2362

14. L arginine transport in via proton symport
   L-arginine [extracellular space] + proton [extracellular space] → L-arginine [cytosol] + proton [cytosol]

15. Y+Lat2 Utilized Transport
   L-arginine [extracellular space] + Ornithine [cytosol] ⇌ L-arginine [cytosol] + Ornithine [extracellular space]
   Genes: Eggerthella_lenta_CC86D54.CDS.1506_CDS or Eggerthella_lenta_CC86D54.CDS.1921 or Eggerthella_lenta_CC86D54.CDS.978_CDS or Eggerthella_lenta_CC86D54.CDS.1582 or Eggerthella_lenta_CC86D54.CDS.1582_CDS or Eggerthella_lenta_CC86D54.CDS.2219 or Eggerthella_lenta_CC86D54.CDS.2219_CDS or Eggerthella_lenta_CC86D54.CDS.895_CDS or Eggerthella_lenta_CC86D54.CDS.1506 or Eggerthella_lenta_CC86D54.CDS.895 or Eggerthella_lenta_CC86D54.CDS.1921_CDS or Eggerthella_lenta_CC86D54.CDS.978

16. L-asparagine reversible transport via proton symport
   L-asparagine [extracellular space] + proton [extracellular space] ⇌ L-asparagine [cytosol] + proton [cytosol]

17. arsenite transport via diffusion
   arsenite [extracellular space] ⇌ arsenite [cytosol]
   Genes: Eggerthella_lenta_CC86D54.CDS.859 or Eggerthella_lenta_CC86D54.CDS.859_CDS

18. Arsenate transport via permease
   arsenate [extracellular space] ⇌ arsenate [cytosol]
   Genes: Eggerthella_lenta_CC86D54.CDS.859_CDS or Eggerthella_lenta_CC86D54.CDS.859

19. Biotin transport via ABC system
   ATP [cytosol] + Biotin [extracellular space] + Water [cytosol] → ADP [cytosol] + Biotin [cytosol] + proton [cytosol] + hydrogenphosphate [cytosol]
   Genes: Eggerthella_lenta_CC86D54.CDS.2201 or Eggerthella_lenta_CC86D54.CDS.2201_CDS

20. Benzamide transport via proton symport
   Benzamide [extracellular space] + proton [extracellular space] ⇌ Benzamide [cytosol] + proton [cytosol]

21. beta-glucuronidase reaction product export Benzoate
   benzoate [cytosol] → benzoate [extracellular space]

22. Calcium transport via proton antiport, irreversible
   calcium(2+) [extracellular space] + proton [cytosol] → calcium(2+) [cytosol] + proton [extracellular space]

23. Cob(1)alamin transport via ABC system, EC 3.6.3.33
   ATP [cytosol] + Cob(I)alamin [extracellular space] + Water [cytosol] → ADP [cytosol] + Cob(I)alamin [cytosol] + proton [cytosol] + hydrogenphosphate [cytosol]
   Genes: unknown genes and (Eggerthella_lenta_CC86D54.CDS.320 or Eggerthella_lenta_CC86D54.CDS.320_CDS)

24. Cob(II)alamin transport via ABC system
   ATP [cytosol] + Cob(II)alamin [extracellular space] + Water [cytosol] → ADP [cytosol] + Cob(II)alamin [cytosol] + proton [cytosol] + hydrogenphosphate [cytosol]
   Genes: unknown gene and (Eggerthella_lenta_CC86D54.CDS.320_CDS or Eggerthella_lenta_CC86D54.CDS.320) and unknown gene

25. cadmium transport out via ABC system, EC 3.6.3.3, 3.6.3.46
   ATP [cytosol] + Cadmium [cytosol] + Water [cytosol] → ADP [cytosol] + Cadmium [extracellular space] + proton [cytosol] + hydrogenphosphate [cytosol]
   Genes: Eggerthella_lenta_CC86D54.CDS.343 or Eggerthella_lenta_CC86D54.CDS.1005_CDS or Eggerthella_lenta_CC86D54.CDS.1005 or Eggerthella_lenta_CC86D54.CDS.995_CDS or Eggerthella_lenta_CC86D54.CDS.995 or Eggerthella_lenta_CC86D54.CDS.343_CDS

26. L-cysteinylglycine transport via ABC system
   ATP [cytosol] + L-cysteinylglycine [extracellular space] + Water [cytosol] → ADP [cytosol] + L-cysteinylglycine [cytosol] + proton [cytosol] + hydrogenphosphate [cytosol]
   Genes: (Eggerthella_lenta_CC86D54.CDS.699 or Eggerthella_lenta_CC86D54.CDS.93 or Eggerthella_lenta_CC86D54.CDS.93_CDS or Eggerthella_lenta_CC86D54.CDS.699_CDS) or (Eggerthella_lenta_CC86D54.CDS.697_CDS or Eggerthella_lenta_CC86D54.CDS.697) or (Eggerthella_lenta_CC86D54.CDS.698 or Eggerthella_lenta_CC86D54.CDS.698_CDS) or (Eggerthella_lenta_CC86D54.CDS.157 or Eggerthella_lenta_CC86D54.CDS.157_CDS) or (Eggerthella_lenta_CC86D54.CDS.695_CDS or Eggerthella_lenta_CC86D54.CDS.695)

27. choline transport via ABC system
   ATP [cytosol] + Choline [extracellular space] + Water [cytosol] → ADP [cytosol] + Choline [cytosol] + proton [cytosol] + hydrogenphosphate [cytosol]
   Genes: unknown genes and (Eggerthella_lenta_CC86D54.CDS.3011_CDS or Eggerthella_lenta_CC86D54.CDS.3011)

28. Choline ABC transport
   ATP [cytosol] + Choline sulfate [extracellular space] + Water [cytosol] → ADP [cytosol] + Choline sulfate [cytosol] + proton [cytosol] + hydrogenphosphate [cytosol]
   Genes: unknown gene and (Eggerthella_lenta_CC86D54.CDS.3011_CDS or Eggerthella_lenta_CC86D54.CDS.3011) and unknown genes

29. CO2 Transporter via Diffusion
   Carbon dioxide [extracellular space] ⇌ Carbon dioxide [cytosol]

30. cobalt transport in/out via permease (no H+)
   Co2+ [cytosol] ⇌ Co2+ [extracellular space]
   Genes: Eggerthella_lenta_CC86D54.CDS.1653 or Eggerthella_lenta_CC86D54.CDS.1653_CDS

31. L-carnitine transport via ABC system
   ATP [cytosol] + L-Carnitine [extracellular space] + Water [cytosol] → ADP [cytosol] + L-Carnitine [cytosol] + proton [cytosol] + hydrogenphosphate [cytosol]
   Genes: unknown gene and (Eggerthella_lenta_CC86D54.CDS.3011 or Eggerthella_lenta_CC86D54.CDS.3011_CDS) and unknown genes

32. cytosine transport in via proton symport
   cytosine [extracellular space] + proton [extracellular space] → cytosine [cytosol] + proton [cytosol]
   Genes: Eggerthella_lenta_CC86D54.CDS.798 or Eggerthella_lenta_CC86D54.CDS.2362_CDS or Eggerthella_lenta_CC86D54.CDS.2362 or Eggerthella_lenta_CC86D54.CDS.798_CDS

33. M-diaminopimelic acid ABC transport
   meso-2,6-Diaminoheptanedioate [extracellular space] + ATP [cytosol] + Water [cytosol] → meso-2,6-Diaminoheptanedioate [cytosol] + ADP [cytosol] + proton [cytosol] + hydrogenphosphate [cytosol]

34. Digitoxin transport in via proton symport reversible
   Digitoxin [extracellular space] + proton [extracellular space] ⇌ Digitoxin [cytosol] + proton [cytosol]

35. Digoxin transport in via proton symport reversible
   Digoxin [extracellular space] + proton [extracellular space] ⇌ Digoxin [cytosol] + proton [cytosol]

36. 20,22-Dihydrodigitoxin transport in via proton symport reversible
   20,22-Dihydrodigitoxin [extracellular space] + proton [extracellular space] ⇌ 20,22-Dihydrodigitoxin [cytosol] + proton [cytosol]

37. Dihydrodigoxin transport in via proton symport reversible
   Dihydrodigoxin [extracellular space] + proton [extracellular space] ⇌ Dihydrodigoxin [cytosol] + proton [cytosol]

38. iron (II) transport via ABC system
   ATP [cytosol] + Fe2+ [extracellular space] + Water [cytosol] → ADP [cytosol] + Fe2+ [cytosol] + proton [cytosol] + hydrogenphosphate [cytosol]
   Genes: Eggerthella_lenta_CC86D54.CDS.2510_CDS or Eggerthella_lenta_CC86D54.CDS.1367_CDS or Eggerthella_lenta_CC86D54.CDS.1731 or Eggerthella_lenta_CC86D54.CDS.1367 or Eggerthella_lenta_CC86D54.CDS.2510 or Eggerthella_lenta_CC86D54.CDS.1731_CDS

39. iron (III) transport via ABC system, EC 3.6.3.30
   ATP [cytosol] + Fe3+ [extracellular space] + Water [cytosol] → ADP [cytosol] + Fe3+ [cytosol] + proton [cytosol] + hydrogenphosphate [cytosol]

40. Folate Transport via Proton Symport
   Folate [extracellular space] + proton [extracellular space] ⇌ Folate [cytosol] + proton [cytosol]

41. formate transport in via proton symport
   Formate [extracellular space] + proton [extracellular space] ⇌ Formate [cytosol] + proton [cytosol]
   Genes: Eggerthella_lenta_CC86D54.CDS.1151 or Eggerthella_lenta_CC86D54.CDS.1151_CDS

42. fumarate irreversible transport via symport
   Fumarate [extracellular space] + proton [extracellular space] → Fumarate [cytosol] + proton [cytosol]

43. L-glutamine transport via ABC system, EC 3.6.3.21
   ATP [cytosol] + L-glutamine [extracellular space] + Water [cytosol] → ADP [cytosol] + L-glutamine [cytosol] + proton [cytosol] + hydrogenphosphate [cytosol]
   Genes: unknown genes and (Eggerthella_lenta_CC86D54.CDS.2376_CDS or Eggerthella_lenta_CC86D54.CDS.2376)

44. 4-aminobutyrate/glutamate antiport
   4-Aminobutanoate [cytosol] + L-glutamate [extracellular space] ⇌ 4-Aminobutanoate [extracellular space] + L-glutamate [cytosol]
   Genes: Eggerthella_lenta_CC86D54.CDS.2819 or Eggerthella_lenta_CC86D54.CDS.2819_CDS

45. Glycyl-L-asparagine transport via ABC system
   ATP [cytosol] + Glycyl-L-asparagine [extracellular space] + Water [cytosol] → ADP [cytosol] + Glycyl-L-asparagine [cytosol] + proton [cytosol] + hydrogenphosphate [cytosol]
   Genes: (Eggerthella_lenta_CC86D54.CDS.699_CDS or Eggerthella_lenta_CC86D54.CDS.93_CDS or Eggerthella_lenta_CC86D54.CDS.93 or Eggerthella_lenta_CC86D54.CDS.699) or (Eggerthella_lenta_CC86D54.CDS.697_CDS or Eggerthella_lenta_CC86D54.CDS.697) or (Eggerthella_lenta_CC86D54.CDS.698 or Eggerthella_lenta_CC86D54.CDS.698_CDS) or (Eggerthella_lenta_CC86D54.CDS.157 or Eggerthella_lenta_CC86D54.CDS.157_CDS) or (Eggerthella_lenta_CC86D54.CDS.695 or Eggerthella_lenta_CC86D54.CDS.695_CDS)

46. Glycyl-L-aspartate transport via ABC system
   ATP [cytosol] + Glycyl-L-aspartate [extracellular space] + Water [cytosol] → ADP [cytosol] + Glycyl-L-aspartate [cytosol] + proton [cytosol] + hydrogenphosphate [cytosol]
   Genes: (Eggerthella_lenta_CC86D54.CDS.699 or Eggerthella_lenta_CC86D54.CDS.699_CDS or Eggerthella_lenta_CC86D54.CDS.93_CDS or Eggerthella_lenta_CC86D54.CDS.93) or (Eggerthella_lenta_CC86D54.CDS.697_CDS or Eggerthella_lenta_CC86D54.CDS.697) or (Eggerthella_lenta_CC86D54.CDS.698 or Eggerthella_lenta_CC86D54.CDS.698_CDS) or (Eggerthella_lenta_CC86D54.CDS.157_CDS or Eggerthella_lenta_CC86D54.CDS.157) or (Eggerthella_lenta_CC86D54.CDS.695 or Eggerthella_lenta_CC86D54.CDS.695_CDS)

47. sn-Glycerol 3-phosphate transport via ABC system, EC 3.6.3.20
   ATP [cytosol] + Glycerol 3-phosphate [extracellular space] + Water [cytosol] → ADP [cytosol] + Glycerol 3-phosphate [cytosol] + proton [cytosol] + hydrogenphosphate [cytosol]
   Genes: Eggerthella_lenta_CC86D54.CDS.211 or Eggerthella_lenta_CC86D54.CDS.211_CDS

48. Gly-Cys ABC transporter
   ATP [cytosol] + Gly-Cys [extracellular space] + Water [cytosol] → ADP [cytosol] + Gly-Cys [cytosol] + proton [cytosol] + hydrogenphosphate [cytosol]
   Genes: (Eggerthella_lenta_CC86D54.CDS.699 or Eggerthella_lenta_CC86D54.CDS.93 or Eggerthella_lenta_CC86D54.CDS.93_CDS or Eggerthella_lenta_CC86D54.CDS.699_CDS) or (Eggerthella_lenta_CC86D54.CDS.697_CDS or Eggerthella_lenta_CC86D54.CDS.697) or (Eggerthella_lenta_CC86D54.CDS.698 or Eggerthella_lenta_CC86D54.CDS.698_CDS) or (Eggerthella_lenta_CC86D54.CDS.157 or Eggerthella_lenta_CC86D54.CDS.157_CDS) or (Eggerthella_lenta_CC86D54.CDS.695 or Eggerthella_lenta_CC86D54.CDS.695_CDS)

49. Glycyl-L-glutamine transport via ABC system
   ATP [cytosol] + Glycyl-L-glutamine [extracellular space] + Water [cytosol] → ADP [cytosol] + Glycyl-L-glutamine [cytosol] + proton [cytosol] + hydrogenphosphate [cytosol]
   Genes: (Eggerthella_lenta_CC86D54.CDS.699 or Eggerthella_lenta_CC86D54.CDS.699_CDS or Eggerthella_lenta_CC86D54.CDS.93_CDS or Eggerthella_lenta_CC86D54.CDS.93) or (Eggerthella_lenta_CC86D54.CDS.697_CDS or Eggerthella_lenta_CC86D54.CDS.697) or (Eggerthella_lenta_CC86D54.CDS.698_CDS or Eggerthella_lenta_CC86D54.CDS.698) or (Eggerthella_lenta_CC86D54.CDS.157_CDS or Eggerthella_lenta_CC86D54.CDS.157) or (Eggerthella_lenta_CC86D54.CDS.695 or Eggerthella_lenta_CC86D54.CDS.695_CDS)

50. Glycyl-L-glutamate transport via ABC system
   ATP [cytosol] + Glycyl-L-glutamate [extracellular space] + Water [cytosol] → ADP [cytosol] + Glycyl-L-glutamate [cytosol] + proton [cytosol] + hydrogenphosphate [cytosol]
   Genes: (Eggerthella_lenta_CC86D54.CDS.699_CDS or Eggerthella_lenta_CC86D54.CDS.93 or Eggerthella_lenta_CC86D54.CDS.93_CDS or Eggerthella_lenta_CC86D54.CDS.699) or (Eggerthella_lenta_CC86D54.CDS.697 or Eggerthella_lenta_CC86D54.CDS.697_CDS) or (Eggerthella_lenta_CC86D54.CDS.698_CDS or Eggerthella_lenta_CC86D54.CDS.698) or (Eggerthella_lenta_CC86D54.CDS.157_CDS or Eggerthella_lenta_CC86D54.CDS.157) or (Eggerthella_lenta_CC86D54.CDS.695 or Eggerthella_lenta_CC86D54.CDS.695_CDS)

51. Transport of Glycylleucine by the Apical Pept1 Amino Acid Transporters
   Glycylleucine [extracellular space] + proton [extracellular space] → Glycylleucine [cytosol] + proton [cytosol]
   Genes: (Eggerthella_lenta_CC86D54.CDS.93_CDS or Eggerthella_lenta_CC86D54.CDS.93 or Eggerthella_lenta_CC86D54.CDS.699_CDS or Eggerthella_lenta_CC86D54.CDS.699) or (Eggerthella_lenta_CC86D54.CDS.697 or Eggerthella_lenta_CC86D54.CDS.697_CDS) or (Eggerthella_lenta_CC86D54.CDS.698 or Eggerthella_lenta_CC86D54.CDS.698_CDS) or (Eggerthella_lenta_CC86D54.CDS.157 or Eggerthella_lenta_CC86D54.CDS.157_CDS) or (Eggerthella_lenta_CC86D54.CDS.695_CDS or Eggerthella_lenta_CC86D54.CDS.695)

52. Glycyl-L-methionine transport via ABC system
   ATP [cytosol] + Glycyl-L-methionine [extracellular space] + Water [cytosol] → ADP [cytosol] + Glycyl-L-methionine [cytosol] + proton [cytosol] + hydrogenphosphate [cytosol]
   Genes: (Eggerthella_lenta_CC86D54.CDS.699 or Eggerthella_lenta_CC86D54.CDS.93_CDS or Eggerthella_lenta_CC86D54.CDS.93 or Eggerthella_lenta_CC86D54.CDS.699_CDS) or (Eggerthella_lenta_CC86D54.CDS.697 or Eggerthella_lenta_CC86D54.CDS.697_CDS) or (Eggerthella_lenta_CC86D54.CDS.698 or Eggerthella_lenta_CC86D54.CDS.698_CDS) or (Eggerthella_lenta_CC86D54.CDS.157_CDS or Eggerthella_lenta_CC86D54.CDS.157) or (Eggerthella_lenta_CC86D54.CDS.695 or Eggerthella_lenta_CC86D54.CDS.695_CDS)

53. Glycyl-L-phenylalanine transport via ABC system
   ATP [cytosol] + Glycylphenylalanine [extracellular space] + Water [cytosol] → ADP [cytosol] + Glycylphenylalanine [cytosol] + proton [cytosol] + hydrogenphosphate [cytosol]
   Genes: (Eggerthella_lenta_CC86D54.CDS.699 or Eggerthella_lenta_CC86D54.CDS.93_CDS or Eggerthella_lenta_CC86D54.CDS.93 or Eggerthella_lenta_CC86D54.CDS.699_CDS) or (Eggerthella_lenta_CC86D54.CDS.697 or Eggerthella_lenta_CC86D54.CDS.697_CDS) or (Eggerthella_lenta_CC86D54.CDS.698_CDS or Eggerthella_lenta_CC86D54.CDS.698) or (Eggerthella_lenta_CC86D54.CDS.157_CDS or Eggerthella_lenta_CC86D54.CDS.157) or (Eggerthella_lenta_CC86D54.CDS.695 or Eggerthella_lenta_CC86D54.CDS.695_CDS)

54. Glycyl-L-proline transport via ABC system
   ATP [cytosol] + Glycylproline [extracellular space] + Water [cytosol] → ADP [cytosol] + Glycylproline [cytosol] + proton [cytosol] + hydrogenphosphate [cytosol]
   Genes: (Eggerthella_lenta_CC86D54.CDS.699 or Eggerthella_lenta_CC86D54.CDS.699_CDS or Eggerthella_lenta_CC86D54.CDS.93_CDS or Eggerthella_lenta_CC86D54.CDS.93) or (Eggerthella_lenta_CC86D54.CDS.697 or Eggerthella_lenta_CC86D54.CDS.697_CDS) or (Eggerthella_lenta_CC86D54.CDS.698 or Eggerthella_lenta_CC86D54.CDS.698_CDS) or (Eggerthella_lenta_CC86D54.CDS.157_CDS or Eggerthella_lenta_CC86D54.CDS.157) or (Eggerthella_lenta_CC86D54.CDS.695_CDS or Eggerthella_lenta_CC86D54.CDS.695)

55. Glycyl-L-tyrosine transport via ABC system
   ATP [cytosol] + Glycyl-L-tyrosine [extracellular space] + Water [cytosol] → ADP [cytosol] + Glycyl-L-tyrosine [cytosol] + proton [cytosol] + hydrogenphosphate [cytosol]
   Genes: (Eggerthella_lenta_CC86D54.CDS.93 or Eggerthella_lenta_CC86D54.CDS.93_CDS or Eggerthella_lenta_CC86D54.CDS.699_CDS or Eggerthella_lenta_CC86D54.CDS.699) or (Eggerthella_lenta_CC86D54.CDS.697 or Eggerthella_lenta_CC86D54.CDS.697_CDS) or (Eggerthella_lenta_CC86D54.CDS.698 or Eggerthella_lenta_CC86D54.CDS.698_CDS) or (Eggerthella_lenta_CC86D54.CDS.157_CDS or Eggerthella_lenta_CC86D54.CDS.157) or (Eggerthella_lenta_CC86D54.CDS.695_CDS or Eggerthella_lenta_CC86D54.CDS.695)

56. H2O Transport via Diffusion
   Water [extracellular space] ⇌ Water [cytosol]

57. hydrogen transport
   Hydrogen [cytosol] ⇌ Hydrogen [extracellular space]

58. Heme transport via ABC system, EC 3.6.3.41
   ATP [cytosol] + Water [cytosol] + Protoheme [extracellular space] → ADP [cytosol] + proton [cytosol] + Protoheme [cytosol] + hydrogenphosphate [cytosol]

59. Mercury (Hg+2) ABC transporter
   ATP [cytosol] + Water [cytosol] + Hg2+ [cytosol] → ADP [cytosol] + proton [cytosol] + Hg2+ [extracellular space] + hydrogenphosphate [cytosol]
   Genes: Eggerthella_lenta_CC86D54.CDS.995_CDS or Eggerthella_lenta_CC86D54.CDS.343_CDS or Eggerthella_lenta_CC86D54.CDS.995 or Eggerthella_lenta_CC86D54.CDS.343 or Eggerthella_lenta_CC86D54.CDS.1005_CDS or Eggerthella_lenta_CC86D54.CDS.1005

60. Hypoxanthine Transport
   Hypoxanthine [extracellular space] ⇌ Hypoxanthine [cytosol]
   Genes: Eggerthella_lenta_CC86D54.CDS.1898 or Eggerthella_lenta_CC86D54.CDS.1898_CDS

61. L-isoleucine reversible transport via proton symport
   proton [extracellular space] + L-isoleucine [extracellular space] ⇌ proton [cytosol] + L-isoleucine [cytosol]
   Genes: Eggerthella_lenta_CC86D54.CDS.1057 or Eggerthella_lenta_CC86D54.CDS.1057_CDS

62. L-leucine reversible transport via proton symport
   proton [extracellular space] + L-leucine [extracellular space] ⇌ proton [cytosol] + L-leucine [cytosol]
   Genes: Eggerthella_lenta_CC86D54.CDS.1057_CDS or Eggerthella_lenta_CC86D54.CDS.1057

63. L-Lactate Reversible Transport via Proton Symport
   proton [extracellular space] + L-lactate [extracellular space] ⇌ proton [cytosol] + L-lactate [cytosol]

64. L-methionyl-L-alanine transport via ABC system
   ATP [cytosol] + Water [cytosol] + L-methionyl-L-alanine [extracellular space] → ADP [cytosol] + proton [cytosol] + L-methionyl-L-alanine [cytosol] + hydrogenphosphate [cytosol]
   Genes: (Eggerthella_lenta_CC86D54.CDS.93 or Eggerthella_lenta_CC86D54.CDS.93_CDS or Eggerthella_lenta_CC86D54.CDS.699_CDS or Eggerthella_lenta_CC86D54.CDS.699) or (Eggerthella_lenta_CC86D54.CDS.697_CDS or Eggerthella_lenta_CC86D54.CDS.697) or (Eggerthella_lenta_CC86D54.CDS.698 or Eggerthella_lenta_CC86D54.CDS.698_CDS) or (Eggerthella_lenta_CC86D54.CDS.157 or Eggerthella_lenta_CC86D54.CDS.157_CDS) or (Eggerthella_lenta_CC86D54.CDS.695 or Eggerthella_lenta_CC86D54.CDS.695_CDS)

65. D-methionine transport via ABC system
   ATP [cytosol] + Water [cytosol] + D-Methionine [extracellular space] → ADP [cytosol] + proton [cytosol] + D-Methionine [cytosol] + hydrogenphosphate [cytosol]
   Genes: unknown gene and (Eggerthella_lenta_CC86D54.CDS.2059_CDS or Eggerthella_lenta_CC86D54.CDS.2059) and (Eggerthella_lenta_CC86D54.CDS.2061 or Eggerthella_lenta_CC86D54.CDS.2061_CDS)

66. L-methionine S-oxide transport via ABC system
   ATP [cytosol] + Water [cytosol] + L-Methionine Sulfoxide [extracellular space] → ADP [cytosol] + proton [cytosol] + L-Methionine Sulfoxide [cytosol] + hydrogenphosphate [cytosol]
   Genes: (Eggerthella_lenta_CC86D54.CDS.2059_CDS or Eggerthella_lenta_CC86D54.CDS.2059) and unknown gene and (Eggerthella_lenta_CC86D54.CDS.2061_CDS or Eggerthella_lenta_CC86D54.CDS.2061)

67. L-methionine R-oxide transport via ABC system
   ATP [cytosol] + Water [cytosol] + L-methionine-R-sulfoxide [extracellular space] → ADP [cytosol] + proton [cytosol] + L-methionine-R-sulfoxide [cytosol] + hydrogenphosphate [cytosol]
   Genes: (Eggerthella_lenta_CC86D54.CDS.2059_CDS or Eggerthella_lenta_CC86D54.CDS.2059) and unknown gene and (Eggerthella_lenta_CC86D54.CDS.2061_CDS or Eggerthella_lenta_CC86D54.CDS.2061)

68. L-methionine transport via ABC system
   ATP [cytosol] + Water [cytosol] + L-methionine [extracellular space] → ADP [cytosol] + proton [cytosol] + L-methionine [cytosol] + hydrogenphosphate [cytosol]
   Genes: unknown gene and (Eggerthella_lenta_CC86D54.CDS.2059_CDS or Eggerthella_lenta_CC86D54.CDS.2059) and (Eggerthella_lenta_CC86D54.CDS.2061 or Eggerthella_lenta_CC86D54.CDS.2061_CDS)

69. Menaquinone Secretion/ Uptake (Menaquinone 8)
   Menaquinone 8 [cytosol] ⇌ Menaquinone 8 [extracellular space]

70. manganese transport in via proton symport
   proton [extracellular space] + Mn2+ [extracellular space] → proton [cytosol] + Mn2+ [cytosol]
   Genes: Eggerthella_lenta_CC86D54.CDS.2829 or Eggerthella_lenta_CC86D54.CDS.3052 or Eggerthella_lenta_CC86D54.CDS.3052_CDS or Eggerthella_lenta_CC86D54.CDS.2829_CDS

71. Menaquinone 7 secretion
   Menaquinone 7 [cytosol] → Menaquinone 7 [extracellular space]

72. Sodium Proton Antiporter (H:Na Is 1:1)
   proton [extracellular space] + Sodium [cytosol] ⇌ proton [cytosol] + Sodium [extracellular space]
   Genes: (Eggerthella_lenta_CC86D54.CDS.1640_CDS or Eggerthella_lenta_CC86D54.CDS.885 or Eggerthella_lenta_CC86D54.CDS.1640 or Eggerthella_lenta_CC86D54.CDS.885_CDS) or (Eggerthella_lenta_CC86D54.CDS.2226_CDS or Eggerthella_lenta_CC86D54.CDS.2226 or Eggerthella_lenta_CC86D54.CDS.1621_CDS or Eggerthella_lenta_CC86D54.CDS.1621 or Eggerthella_lenta_CC86D54.CDS.1512_CDS or Eggerthella_lenta_CC86D54.CDS.1512) or ((Eggerthella_lenta_CC86D54.CDS.1512 or Eggerthella_lenta_CC86D54.CDS.1512_CDS or Eggerthella_lenta_CC86D54.CDS.1621 or Eggerthella_lenta_CC86D54.CDS.1621_CDS or Eggerthella_lenta_CC86D54.CDS.2226 or Eggerthella_lenta_CC86D54.CDS.2226_CDS) and unknown gene)

73. Transport of Ammonium ion, EC 3.2.1.18
   Ammonium [extracellular space] ⇌ Ammonium [cytosol]

74. NMN permease
   NMN [extracellular space] → NMN [cytosol]

75. nitrite transport in via proton symport, irreversible
   proton [extracellular space] + Nitrite [extracellular space] → proton [cytosol] + Nitrite [cytosol]
   Genes: Eggerthella_lenta_CC86D54.CDS.1592 or Eggerthella_lenta_CC86D54.CDS.1592_CDS

76. nitrate transport in via proton symport
   proton [extracellular space] + Nitrate [extracellular space] → proton [cytosol] + Nitrate [cytosol]
   Genes: Eggerthella_lenta_CC86D54.CDS.1592 or Eggerthella_lenta_CC86D54.CDS.1592_CDS

77. O2 transport in via diffusion
   O2 [extracellular space] → O2 [cytosol]

78. Octadecanoate transport via proton symport
   proton [extracellular space] + octadecanoate (n-C18:0) [extracellular space] → proton [cytosol] + octadecanoate (n-C18:0) [cytosol]

79. Lead (Pb+2) ABC transporter
   ATP [cytosol] + Water [cytosol] + Lead [cytosol] → ADP [cytosol] + proton [cytosol] + Lead [extracellular space] + hydrogenphosphate [cytosol]
   Genes: Eggerthella_lenta_CC86D54.CDS.995 or Eggerthella_lenta_CC86D54.CDS.343_CDS or Eggerthella_lenta_CC86D54.CDS.995_CDS or Eggerthella_lenta_CC86D54.CDS.1005 or Eggerthella_lenta_CC86D54.CDS.343 or Eggerthella_lenta_CC86D54.CDS.1005_CDS

80. L-phenylalanine reversible transport via proton symport
   proton [extracellular space] + L-phenylalanine [extracellular space] ⇌ proton [cytosol] + L-phenylalanine [cytosol]

81. phosphate transport via ABC system, EC 3.6.3.27
   ATP [cytosol] + Water [cytosol] + hydrogenphosphate [extracellular space] → ADP [cytosol] + proton [cytosol] + 2 hydrogenphosphate [cytosol]
   Genes: (Eggerthella_lenta_CC86D54.CDS.1852 or Eggerthella_lenta_CC86D54.CDS.1852_CDS) and (Eggerthella_lenta_CC86D54.CDS.1853_CDS or Eggerthella_lenta_CC86D54.CDS.1853) and (Eggerthella_lenta_CC86D54.CDS.1850_CDS or Eggerthella_lenta_CC86D54.CDS.1850) and (Eggerthella_lenta_CC86D54.CDS.1851 or Eggerthella_lenta_CC86D54.CDS.1851_CDS)

82. PIt6b irreversible
   proton [extracellular space] + hydrogenphosphate [extracellular space] → proton [cytosol] + hydrogenphosphate [cytosol]
   Genes: Eggerthella_lenta_CC86D54.CDS.1591_CDS or Eggerthella_lenta_CC86D54.CDS.1882 or Eggerthella_lenta_CC86D54.CDS.1882_CDS or Eggerthella_lenta_CC86D54.CDS.1591

83. PIt7ir
   3 Sodium [extracellular space] + hydrogenphosphate [extracellular space] → 3 Sodium [cytosol] + hydrogenphosphate [cytosol]
   Genes: Eggerthella_lenta_CC86D54.CDS.500 or Eggerthella_lenta_CC86D54.CDS.500_CDS

84. Pantothenate sodium symporter
   Sodium [extracellular space] + (R)-Pantothenate [extracellular space] → Sodium [cytosol] + (R)-Pantothenate [cytosol]
   Genes: Eggerthella_lenta_CC86D54.CDS.2552 or Eggerthella_lenta_CC86D54.CDS.2552_CDS

85. Diphosphate export via proton symport
   proton [cytosol] + Diphosphate [cytosol] → proton [extracellular space] + Diphosphate [extracellular space]
   Genes: Eggerthella_lenta_CC86D54.CDS.1882 or Eggerthella_lenta_CC86D54.CDS.1591_CDS or Eggerthella_lenta_CC86D54.CDS.1591 or Eggerthella_lenta_CC86D54.CDS.1882_CDS

86. proline transporter
   Sodium [extracellular space] + L-proline [extracellular space] ⇌ Sodium [cytosol] + L-proline [cytosol]
   Genes: (Eggerthella_lenta_CC86D54.CDS.2228 or Eggerthella_lenta_CC86D54.CDS.2228_CDS) or (Eggerthella_lenta_CC86D54.CDS.79_CDS or Eggerthella_lenta_CC86D54.CDS.79)

87. riboflavin transport in via proton symport reversible
   proton [extracellular space] + Riboflavin [extracellular space] ⇌ proton [cytosol] + Riboflavin [cytosol]
   Genes: Eggerthella_lenta_CC86D54.CDS.1681_CDS or Eggerthella_lenta_CC86D54.CDS.1681 or Eggerthella_lenta_CC86D54.CDS.442_CDS or Eggerthella_lenta_CC86D54.CDS.442

88. L-serine reversible transport via proton symport
   proton [extracellular space] + L-serine [extracellular space] ⇌ proton [cytosol] + L-serine [cytosol]

89. Siroheme transport via ABC system
   ATP [cytosol] + Water [cytosol] + Siroheme [extracellular space] → ADP [cytosol] + proton [cytosol] + hydrogenphosphate [cytosol] + Siroheme [cytosol]

90. sulfate transport in via proton symport
   proton [extracellular space] + sulfate [extracellular space] ⇌ proton [cytosol] + sulfate [cytosol]
   Genes: Eggerthella_lenta_CC86D54.CDS.1032_CDS or Eggerthella_lenta_CC86D54.CDS.1032

91. spermidine transport via ABC system, EC 3.6.3.31
   ATP [cytosol] + Water [cytosol] + Spermidine [extracellular space] → ADP [cytosol] + proton [cytosol] + hydrogenphosphate [cytosol] + Spermidine [cytosol]

92. succinate transport via proton symport
   proton [extracellular space] + Succinate [extracellular space] ⇌ proton [cytosol] + Succinate [cytosol]

93. Thiamine Transport in via Proton Antiport
   proton [cytosol] + Thiamin [extracellular space] ⇌ proton [extracellular space] + Thiamin [cytosol]
   Genes: Eggerthella_lenta_CC86D54.CDS.2362_CDS or Eggerthella_lenta_CC86D54.CDS.798 or Eggerthella_lenta_CC86D54.CDS.2362 or Eggerthella_lenta_CC86D54.CDS.798_CDS

94. L-tryptophan reversible transport via proton symport
   proton [extracellular space] + L-tryptophan [extracellular space] ⇌ proton [cytosol] + L-tryptophan [cytosol]

95. L-tyrosine reversible transport via proton symport
   proton [extracellular space] + L-tyrosine [extracellular space] ⇌ proton [cytosol] + L-tyrosine [cytosol]

96. uracil transport in via proton symport
   proton [extracellular space] + uracil [extracellular space] → proton [cytosol] + uracil [cytosol]
   Genes: (Eggerthella_lenta_CC86D54.CDS.798_CDS or Eggerthella_lenta_CC86D54.CDS.798 or Eggerthella_lenta_CC86D54.CDS.2362_CDS or Eggerthella_lenta_CC86D54.CDS.2362) or (Eggerthella_lenta_CC86D54.CDS.1365 or Eggerthella_lenta_CC86D54.CDS.1365_CDS)

97. L-valine reversible transport via proton symport
   proton [extracellular space] + L-valine [extracellular space] ⇌ proton [cytosol] + L-valine [cytosol]
   Genes: Eggerthella_lenta_CC86D54.CDS.1057_CDS or Eggerthella_lenta_CC86D54.CDS.1057

98. xanthine transport in via proton symport
   proton [extracellular space] + Xanthine [extracellular space] → proton [cytosol] + Xanthine [cytosol]
   Genes: Eggerthella_lenta_CC86D54.CDS.898_CDS or Eggerthella_lenta_CC86D54.CDS.898

99. Major Facilitator(MFS) TCDB:2.A.1.14.6
   Chloride [extracellular space] ⇌ Chloride [cytosol]
   Genes: Eggerthella_lenta_CC86D54.CDS.1444 or Eggerthella_lenta_CC86D54.CDS.1444_CDS

100. Copper transport via ABC system, EC 3.6.3.4
   ATP [cytosol] + Cu2+ [extracellular space] + Water [cytosol] → ADP [cytosol] + Cu2+ [cytosol] + proton [cytosol] + hydrogenphosphate [cytosol]
   Genes: Eggerthella_lenta_CC86D54.CDS.1005 or Eggerthella_lenta_CC86D54.CDS.343 or Eggerthella_lenta_CC86D54.CDS.1005_CDS or Eggerthella_lenta_CC86D54.CDS.995 or Eggerthella_lenta_CC86D54.CDS.343_CDS or Eggerthella_lenta_CC86D54.CDS.995_CDS

101. Copper export via ATPase, EC 3.6.3, 3.6.3.4
   ATP [cytosol] + Cu2+ [cytosol] + Water [cytosol] → ADP [cytosol] + Cu2+ [extracellular space] + proton [cytosol] + hydrogenphosphate [cytosol]
   Genes: Eggerthella_lenta_CC86D54.CDS.995_CDS or Eggerthella_lenta_CC86D54.CDS.995 or Eggerthella_lenta_CC86D54.CDS.343_CDS or Eggerthella_lenta_CC86D54.CDS.1005_CDS or Eggerthella_lenta_CC86D54.CDS.343 or Eggerthella_lenta_CC86D54.CDS.1005

102. H+/K+ Gastric/Non-Gastric P-ATPase And ABC ATPase, EC 3.6.3.10, 3.6.3.12
   ATP [cytosol] + Water [cytosol] + potassium [extracellular space] → ADP [cytosol] + proton [extracellular space] + potassium [cytosol] + hydrogenphosphate [cytosol]
   Genes: (Eggerthella_lenta_CC86D54.CDS.2160 or Eggerthella_lenta_CC86D54.CDS.2160_CDS) or (Eggerthella_lenta_CC86D54.CDS.2161_CDS or Eggerthella_lenta_CC86D54.CDS.2161) or (Eggerthella_lenta_CC86D54.CDS.2159 or Eggerthella_lenta_CC86D54.CDS.2159_CDS)

103. potassium transport via uniport reversible (facilitated diffusion)
   potassium [extracellular space] ⇌ potassium [cytosol]

104. potassium proton antiporter irreversible
   proton [extracellular space] + potassium [cytosol] → proton [cytosol] + potassium [extracellular space]
   Genes: (Eggerthella_lenta_CC86D54.CDS.801 or Eggerthella_lenta_CC86D54.CDS.801_CDS) or (Eggerthella_lenta_CC86D54.CDS.1791_CDS or Eggerthella_lenta_CC86D54.CDS.1791 or Eggerthella_lenta_CC86D54.CDS.1790_CDS or Eggerthella_lenta_CC86D54.CDS.1790)

105. Zinc transport out via antiport
   proton [extracellular space] + potassium [extracellular space] + Zinc [cytosol] ⇌ proton [cytosol] + potassium [cytosol] + Zinc [extracellular space]

106. magnesium transport via ABC system, EC 3.6.3.2
   ATP [cytosol] + Water [cytosol] + magnesium [extracellular space] → ADP [cytosol] + proton [cytosol] + magnesium [cytosol] + hydrogenphosphate [cytosol]

107. magnesium transport in/out via permease (no H+)
   magnesium [cytosol] ⇌ magnesium [extracellular space]
   Genes: Eggerthella_lenta_CC86D54.CDS.1653_CDS or Eggerthella_lenta_CC86D54.CDS.1653

Genes: Eggerthella_lenta_CC86D54.CDS.320_CDS, Eggerthella_lenta_CC86D54.CDS.320, Eggerthella_lenta_CC86D54.CDS.699, Eggerthella_lenta_CC86D54.CDS.699_CDS, Eggerthella_lenta_CC86D54.CDS.93_CDS, Eggerthella_lenta_CC86D54.CDS.93, Eggerthella_lenta_CC86D54.CDS.697_CDS, Eggerthella_lenta_CC86D54.CDS.697, Eggerthella_lenta_CC86D54.CDS.698, Eggerthella_lenta_CC86D54.CDS.698_CDS, Eggerthella_lenta_CC86D54.CDS.157, Eggerthella_lenta_CC86D54.CDS.157_CDS, Eggerthella_lenta_CC86D54.CDS.695_CDS, Eggerthella_lenta_CC86D54.CDS.695, Eggerthella_lenta_CC86D54.CDS.798_CDS, Eggerthella_lenta_CC86D54.CDS.2362_CDS, Eggerthella_lenta_CC86D54.CDS.798, Eggerthella_lenta_CC86D54.CDS.2362, Eggerthella_lenta_CC86D54.CDS.859, Eggerthella_lenta_CC86D54.CDS.859_CDS, Eggerthella_lenta_CC86D54.CDS.2201, Eggerthella_lenta_CC86D54.CDS.2201_CDS, Eggerthella_lenta_CC86D54.CDS.343, Eggerthella_lenta_CC86D54.CDS.1005_CDS, Eggerthella_lenta_CC86D54.CDS.1005, Eggerthella_lenta_CC86D54.CDS.995_CDS, Eggerthella_lenta_CC86D54.CDS.995, Eggerthella_lenta_CC86D54.CDS.343_CDS, Eggerthella_lenta_CC86D54.CDS.3011_CDS, Eggerthella_lenta_CC86D54.CDS.3011, Eggerthella_lenta_CC86D54.CDS.1653, Eggerthella_lenta_CC86D54.CDS.1653_CDS, Eggerthella_lenta_CC86D54.CDS.2510_CDS, Eggerthella_lenta_CC86D54.CDS.1367_CDS, Eggerthella_lenta_CC86D54.CDS.1731, Eggerthella_lenta_CC86D54.CDS.1367, Eggerthella_lenta_CC86D54.CDS.2510, Eggerthella_lenta_CC86D54.CDS.1731_CDS, Eggerthella_lenta_CC86D54.CDS.1151, Eggerthella_lenta_CC86D54.CDS.1151_CDS, Eggerthella_lenta_CC86D54.CDS.2376_CDS, Eggerthella_lenta_CC86D54.CDS.2376, Eggerthella_lenta_CC86D54.CDS.2819, Eggerthella_lenta_CC86D54.CDS.2819_CDS, Eggerthella_lenta_CC86D54.CDS.211, Eggerthella_lenta_CC86D54.CDS.211_CDS, Eggerthella_lenta_CC86D54.CDS.2160, Eggerthella_lenta_CC86D54.CDS.2160_CDS, Eggerthella_lenta_CC86D54.CDS.2161_CDS, Eggerthella_lenta_CC86D54.CDS.2161, Eggerthella_lenta_CC86D54.CDS.2159, Eggerthella_lenta_CC86D54.CDS.2159_CDS, Eggerthella_lenta_CC86D54.CDS.1898, Eggerthella_lenta_CC86D54.CDS.1898_CDS, Eggerthella_lenta_CC86D54.CDS.1057, Eggerthella_lenta_CC86D54.CDS.1057_CDS, Eggerthella_lenta_CC86D54.CDS.801, Eggerthella_lenta_CC86D54.CDS.801_CDS, Eggerthella_lenta_CC86D54.CDS.1791_CDS, Eggerthella_lenta_CC86D54.CDS.1791, Eggerthella_lenta_CC86D54.CDS.1790_CDS, Eggerthella_lenta_CC86D54.CDS.1790, Eggerthella_lenta_CC86D54.CDS.2059_CDS, Eggerthella_lenta_CC86D54.CDS.2059, Eggerthella_lenta_CC86D54.CDS.2061, Eggerthella_lenta_CC86D54.CDS.2061_CDS, Eggerthella_lenta_CC86D54.CDS.2829, Eggerthella_lenta_CC86D54.CDS.3052, Eggerthella_lenta_CC86D54.CDS.3052_CDS, Eggerthella_lenta_CC86D54.CDS.2829_CDS, Eggerthella_lenta_CC86D54.CDS.1640_CDS, Eggerthella_lenta_CC86D54.CDS.885, Eggerthella_lenta_CC86D54.CDS.1640, Eggerthella_lenta_CC86D54.CDS.885_CDS, Eggerthella_lenta_CC86D54.CDS.2226_CDS, Eggerthella_lenta_CC86D54.CDS.2226, Eggerthella_lenta_CC86D54.CDS.1621_CDS, Eggerthella_lenta_CC86D54.CDS.1621, Eggerthella_lenta_CC86D54.CDS.1512_CDS, Eggerthella_lenta_CC86D54.CDS.1512, Eggerthella_lenta_CC86D54.CDS.1592, Eggerthella_lenta_CC86D54.CDS.1592_CDS, Eggerthella_lenta_CC86D54.CDS.1852, Eggerthella_lenta_CC86D54.CDS.1852_CDS, Eggerthella_lenta_CC86D54.CDS.1853_CDS, Eggerthella_lenta_CC86D54.CDS.1853, Eggerthella_lenta_CC86D54.CDS.1850_CDS, Eggerthella_lenta_CC86D54.CDS.1850, Eggerthella_lenta_CC86D54.CDS.1851, Eggerthella_lenta_CC86D54.CDS.1851_CDS, Eggerthella_lenta_CC86D54.CDS.1591_CDS, Eggerthella_lenta_CC86D54.CDS.1882, Eggerthella_lenta_CC86D54.CDS.1882_CDS, Eggerthella_lenta_CC86D54.CDS.1591, Eggerthella_lenta_CC86D54.CDS.500, Eggerthella_lenta_CC86D54.CDS.500_CDS, Eggerthella_lenta_CC86D54.CDS.2552, Eggerthella_lenta_CC86D54.CDS.2552_CDS, Eggerthella_lenta_CC86D54.CDS.2228, Eggerthella_lenta_CC86D54.CDS.2228_CDS, Eggerthella_lenta_CC86D54.CDS.79_CDS, Eggerthella_lenta_CC86D54.CDS.79, Eggerthella_lenta_CC86D54.CDS.1681_CDS, Eggerthella_lenta_CC86D54.CDS.1681, Eggerthella_lenta_CC86D54.CDS.442_CDS, Eggerthella_lenta_CC86D54.CDS.442, Eggerthella_lenta_CC86D54.CDS.1032_CDS, Eggerthella_lenta_CC86D54.CDS.1032, Eggerthella_lenta_CC86D54.CDS.1365, Eggerthella_lenta_CC86D54.CDS.1365_CDS, Eggerthella_lenta_CC86D54.CDS.898_CDS, Eggerthella_lenta_CC86D54.CDS.898, Eggerthella_lenta_CC86D54.CDS.1506_CDS, Eggerthella_lenta_CC86D54.CDS.1921, Eggerthella_lenta_CC86D54.CDS.978_CDS, Eggerthella_lenta_CC86D54.CDS.1582, Eggerthella_lenta_CC86D54.CDS.1582_CDS, Eggerthella_lenta_CC86D54.CDS.2219, Eggerthella_lenta_CC86D54.CDS.2219_CDS, Eggerthella_lenta_CC86D54.CDS.895_CDS, Eggerthella_lenta_CC86D54.CDS.1506, Eggerthella_lenta_CC86D54.CDS.895, Eggerthella_lenta_CC86D54.CDS.1921_CDS, Eggerthella_lenta_CC86D54.CDS.978, Eggerthella_lenta_CC86D54.CDS.1444, Eggerthella_lenta_CC86D54.CDS.1444_CDS

Subsystem: Transport, extracellular